Pathway: Peroxisome - Gimesia algae
KEGG pathway gax04146
Organism: Gimesia algae (Prokaryotes > Bacteria > Planctomycetota > Gimesia)
Projected from a reference pathway through KEGG orthologs, so not all of it need apply to this organism.
Only part of this genome's gene assignments is listed here.
Class: Cellular Processes > Transport and catabolism

Peroxisomes are essential organelles that play a key role in redox signalling and lipid homeostasis. They contribute to many crucial metabolic processes such as fatty acid oxidation, biosynthesis of ether lipids and free radical detoxification. The biogenesis of peroxisomes starts with the early peroxins PEX3, PEX16 and PEX19 and proceeds via several steps. The import of membrane proteins into peroxisomes needs PEX19 for recognition, targeting and insertion via docking at PEX3. Matrix proteins in the cytosol are recognized by peroxisomal targeting signals (PTS) and transported to the docking complex at the peroxisomal membrane. Peroxisomes' deficiencies lead to severe and often fatal inherited peroxisomal disorders (PD). PDs are usually classified in two groups. The first group is disorders of peroxisome biogenesis which include Zellweger syndrome, and the second group is single peroxisomal enzyme deficiencies.

Genes:
  pucG (Pan161_49360): alanine-glyoxylate transaminase / serine-glyoxylate transaminase / serine-pyruvate transaminase [K00830; EC 2.6.1.44, 2.6.1.45, 2.6.1.51]
  katA (Pan161_16920): catalase [K03781; EC 1.11.1.6]
  sodA (Pan161_08610): superoxide dismutase, Fe-Mn family [K04564; EC 1.15.1.1]
  sodC_1 (Pan161_42110): superoxide dismutase, Cu-Zn family [K04565; EC 1.15.1.1]
  sodC_2 (Pan161_42170): superoxide dismutase, Cu-Zn family [K04565; EC 1.15.1.1]
